MapMan bin: Nutrient uptake > metal homeostasis > copper > regulation > copper homeostasis co-regulator (KIN17)
Species: Pisum sativum
Database: MapMan bin assignment (PLAZA 5.0)
Identifier: 25.4.3.1.2
Parent bin: Nutrient uptake > metal homeostasis > copper > regulation

Genes assigned to this bin (2):
- Psat2g013120
- Psat2g013800
